Organism: Microbacterium immunditiarum. Proteins placed by automatic annotation (unreviewed entries).

Member: purine-nucleoside phosphorylase (EC 2.4.2.1). Genes: BJ991_003089 (A0A7Y9GR35)
  a purine 2'-deoxy-D-ribonucleoside + phosphate = a purine nucleobase + 2-deoxy-alpha-D-ribose 1-phosphate [RHEA:36431]

Pathway: purine nucleoside salvage (purine metabolism) in Microbacterium immunditiarum.
